Glutathione biosynthesis in Parapontixanthobacter aurantiacus

Class: Sulfur metabolism. Proteins placed by automatic annotation (unreviewed entries).

Sub-pathway: glutathione from L-cysteine and L-glutamate
Step 2 of 2: glutathione synthase (EC 6.3.2.3). Genes: gshB (GRI38_04540, A0A844Z9N3)
  gamma-L-glutamyl-L-cysteine + glycine + ATP = glutathione + ADP + phosphate + H(+) [RHEA:13557]
